Galactose metabolism in Salipaludibacillus neizhouensis

Class: Carbohydrate metabolism. Proteins placed by automatic annotation (unreviewed entries).

Member: galactokinase (EC 2.7.1.6). Genes: galK (CR203_16245, A0A3A9K7W4)
  alpha-D-galactose + ATP = alpha-D-galactose 1-phosphate + ADP + H(+) [RHEA:13553]
Member: UDP-glucose--hexose-1-phosphate uridylyltransferase (EC 2.7.7.12). Genes: galT (CR203_16255, A0A3A9K9Y0)
  alpha-D-galactose 1-phosphate + UDP-alpha-D-glucose = alpha-D-glucose 1-phosphate + UDP-alpha-D-galactose [RHEA:13989]
Member: UDP-glucose 4-epimerase (EC 5.1.3.2). Genes: galE (CR203_06875, A0A3A9K573), galE (CR203_16250, A0A3A9K7E5)
  UDP-alpha-D-glucose = UDP-alpha-D-galactose [RHEA:22168]
